MapMan bin: Protein homeostasis > ubiquitin-proteasome system > ubiquitin-fold protein conjugation > Cullin-based ubiquitylation complexes > CUL3-BTB E3 ubiquitin ligase complexes > BTB/POZ substrate adaptor activities > substrate adaptor (AHT)
Species: Medicago truncatula
Database: MapMan bin assignment (PLAZA 5.0)
Identifier: 19.2.2.8.2.2.7
Parent bin: Protein homeostasis > ubiquitin-proteasome system > ubiquitin-fold protein conjugation > Cullin-based ubiquitylation complexes > CUL3-BTB E3 ubiquitin ligase complexes > BTB/POZ substrate adaptor activities

Genes assigned to this bin (7):
Medtr1g029850, Medtr3g061090, Medtr3g072160, Medtr3g088560, Medtr3g088660, Medtr5g096700, Medtr5g096790
